Organism: Algibacter lectus. Proteins placed by automatic annotation (unreviewed entries).

Sub-pathway: D-alanine from L-alanine
Step 1 of 1: alanine racemase (EC 5.1.1.1). Genes: DFQ06_2197 (A0A090WQT9)
  L-alanine = D-alanine [RHEA:20249]

Pathway: D-alanine biosynthesis (amino-acid biosynthesis) in Algibacter lectus.
